# Phosphotransferase system (PTS) - Mycolicibacterium psychrotolerans
KEGG pathway mpsc02060
Organism: Mycolicibacterium psychrotolerans (Prokaryotes > Bacteria > Actinomycetota > Mycolicibacterium)
Derived from the reference map by orthology, which does not show that the pathway is active here.
Class: Environmental Information Processing > Membrane transport

The phosphoenolpyruvate (PEP)-dependent phosphotransferase system (PTS) is a major mechanism used by bacteria for uptake of carbohydrates, particularly hexoses, hexitols, and disaccharides, where the source of energy is from PEP. The PTS consists of two general components, enzyme I (EI) and histidine phosphocarrier protein (HPr), and of membrane-bound sugar specific permeases (enzymes II). Each enzyme II (EII) complex consists of one or two hydrophobic integral membrane domains (domains C and D) and two hydrophilic domains (domains A and B). EII complexes may exist as distinct proteins or as a single multidomain protein. The PTS catalyzes the uptake of carbohydrates and their conversion into their respective phosphoesters during transport. There are four successive phosphoryl transfers in the PTS. Initial autophosphorylation of EI, using PEP as a substrate, is followed by transfer of the phosphoryl group from EI to HPr. EIIA catalyzes the self-phosphoryl transfer from HPr after which the phosphoryl group is transferred to histidine or cysteine residues of EIIB. The sugar is transported through the membrane-bound EIIC and is phosphorylated by the appropriate sugar-specific EIIB.

[Interactions and regulation (reference wiring, genes placed by orthology)]
ptsI activates MPSYJ_07830 [ptsH] by phosphorylation.
MPSYJ_07830 [ptsH] activates MPSYJ_05020 [crr] and MPSYJ_05030 [nagE] by phosphorylation.
MPSYJ_05020 [crr] is linked to D-Glucose 6-phosphate (relation type not given).
MPSYJ_05030 [nagE] is linked to N-Acetyl-D-glucosamine 6-phosphate (relation type not given).
MPSYJ_05020 [crr] is linked to Maltose 6'-phosphate/D-Glucose 6-phosphate (relation type not given).
MPSYJ_05020 [crr] is linked to Arbutin 6-phosphate/Salicin 6-phosphate/6-Phospho-beta-D-glucosyl-(1,4)-D-glucose (relation type not given).
MPSYJ_05020 [crr] is linked to N-Acetylmuramic acid 6-phosphate (relation type not given).
MPSYJ_05020 [crr] is linked to alpha,alpha'-Trehalose 6-phosphate (relation type not given).
MPSYJ_07830 [ptsH] activates MPSYJ_07820 [fruA] by phosphorylation.
D-Glucose is linked to MPSYJ_05020 [crr] (relation type not given).
MPSYJ_07810 [fruK] is linked to beta-D-Fructose 1,6-bisphosphate (relation type not given).
N-Acetyl-D-glucosamine is linked to MPSYJ_05030 [nagE] (relation type not given).
Maltose/D-Glucose is linked to MPSYJ_05020 [crr] (relation type not given).
Arbutin/Salicin/Cellobiose is linked to MPSYJ_05020 [crr] (relation type not given).
alpha,alpha-Trehalose is linked to MPSYJ_05020 [crr] (relation type not given).
N-Acetylmuramate is linked to MPSYJ_05020 [crr] (relation type not given).

[Genes]
ptsI (MPSYJ_07790): phosphoenolpyruvate-protein phosphotransferase [K08483; EC 2.7.3.9]
MPSYJ_07830: phosphocarrier protein HPr [K02784]
MPSYJ_05020: PTS glucose transporter subunit IIA [K02777; EC 2.7.1.-]
MPSYJ_05030: PTS glucose transporter subunit IIBC [K02804; EC 2.7.1.193]
MPSYJ_07820: PTS lactose transporter subunit IIC [K02770; EC 2.7.1.202]
MPSYJ_07810: 1-phosphofructokinase [K00882; EC 2.7.1.56]
